Fructose and mannose metabolism - Candidatus Rhabdochlamydia oedothoracis
KEGG pathway rhaw00051
Organism: Candidatus Rhabdochlamydia oedothoracis (Prokaryotes > Bacteria > Chlamydiota > Rhabdochlamydia)
Projected from a reference pathway through KEGG orthologs, so not all of it need apply to this organism.
Class: Metabolism > Carbohydrate metabolism

GDP-L-Fuc biosynthesis, GDP-Man => GDP-L-Fuc (module M01016, complete in this genome)
(1) GDP-mannose => GDP-4-dehydro-6-deoxy-D-mannose. GDP-mannose <=> GDP-4-dehydro-6-deoxy-D-mannose + H2O (R00888, EC 4.2.1.47). Catalysed by GDPmannose 4,6-dehydratase: RHABOEDO_000018.
(2) GDP-4-dehydro-6-deoxy-D-mannose => GDP-L-fucose. GDP-L-fucose + NADP+ <=> GDP-4-dehydro-6-deoxy-D-mannose + NADPH + H+ (R05692, EC 1.1.1.271). Catalysed by GDP-L-fucose synthase: RHABOEDO_000279.

GDP-Man biosynthesis, Fru-6P => GDP-Man (module M01000, partly present)
(1) D-Fructose 6-phosphate <=> D-Mannose 6-phosphate. D-Mannose 6-phosphate <=> D-Fructose 6-phosphate (R00772, EC 5.3.1.8). Catalysed by mannose-1-phosphate guanylyltransferase / mannose-6-phosphate isomerase: RHABOEDO_000015.
(2) D-Mannose 6-phosphate <=> D-Mannose 1-phosphate. Reaction R01818. No gene is listed for this step.
(3) D-Mannose 1-phosphate => GDP-mannose. GTP + D-Mannose 1-phosphate <=> Diphosphate + GDP-mannose (R00885, EC 2.7.7.13). Catalysed by mannose-1-phosphate guanylyltransferase / mannose-6-phosphate isomerase: RHABOEDO_000015.

Further reactions
D-Fructose 6-phosphate <=> D-Fructose 1,6-bisphosphate. Diphosphate + D-Fructose 6-phosphate <=> Orthophosphate + D-Fructose 1,6-bisphosphate (R00764, EC 2.7.1.90). Catalysed by diphosphate-dependent phosphofructokinase: RHABOEDO_000958.
D-Fructose 1,6-bisphosphate <=> D-Glyceraldehyde 3-phosphate. D-Fructose 1,6-bisphosphate <=> Glycerone phosphate + D-Glyceraldehyde 3-phosphate (R01068, EC 4.1.2.13). Catalysed by fructose-bisphosphate aldolase, class I: RHABOEDO_001163.
D-Glyceraldehyde 3-phosphate <=> Glycerone phosphate (R01015, EC 5.3.1.1). Catalysed by triosephosphate isomerase (TIM): RHABOEDO_001049.
D-Fructose 1-phosphate <=> Glycerone phosphate + D-Glyceraldehyde (R02568, EC 4.1.2.13). Catalysed by fructose-bisphosphate aldolase, class I: RHABOEDO_001163.

Modules complete in this genome
GDP-L-Fuc biosynthesis, GDP-Man => GDP-L-Fuc (M01016)
